Organism: Pseudonocardia alni. Proteins placed by automatic annotation (unreviewed entries).

Member: coproporphyrinogen III oxidase (coproporphyrin-forming) (EC 1.3.3.15). Genes: HDA37_000870 (A0A852W2F1)
  coproporphyrinogen III + 3 O2 = coproporphyrin III + 3 H2O2 [RHEA:43436]
Member: coproporphyrin ferrochelatase (EC 4.99.1.9). Genes: cpfC (HDA37_005570, A0A852WG89)
  Fe-coproporphyrin III + 2 H(+) = coproporphyrin III + Fe(2+) [RHEA:49572]

Pathway: protoheme biosynthesis (porphyrin-containing compound metabolism) in Pseudonocardia alni.
